Cell cycle organisation > mitosis and meiosis > sister chromatid separation > spindle assembly checkpoint machinery > mitotic checkpoint kinase (BUB1)
Dioscorea dumetorum, MapMan bin assignment (PLAZA 5.0)

Identifier: 13.3.4.5.1
Parent bin: Cell cycle organisation > mitosis and meiosis > sister chromatid separation > spindle assembly checkpoint machinery

Genes assigned to this bin (1):
- DDU693G0537
